Organism: Nitrospira japonica. Proteins placed by automatic annotation (unreviewed entries).

Member: cysteine desulfurase (EC 2.8.1.7). Genes: iscS (NSJP_0571, A0A1W1I1P1)
  (sulfur carrier)-H + L-cysteine = (sulfur carrier)-SH + L-alanine [RHEA:43892]

Pathway: iron-sulfur cluster biosynthesis (cofactor biosynthesis) in Nitrospira japonica.
